Organism: Sphingobacterium lactis DSM 22361, genome GCF_011046555.1 (Bacteroidota); 1 of 7 orthologous groups of one pathway present.

- DotG, Type IVB secretion/DNA transfer system protein DotG/IcmE, contains pentapeptide repeats (COG1357): G6N79_RS11405 (WP_103906429.1, 189 aa)
Not found in this genome: DotC (COG6034), DotD (COG6035), DotE (COG6036), DotF (COG6037), DotH (COG6038), DotN (COG6039)

Pathway or system: Type IVB secretion/DNA transfer system.
